NAD(+) biosynthesis in Cyphellophora europaea CBS 101466

Class: Cofactor biosynthesis. Proteins placed by automatic annotation (unreviewed entries).

Sub-pathway: nicotinate D-ribonucleotide from nicotinate
Step 1 of 1: nicotinate phosphoribosyltransferase (EC 6.3.4.21). Genes: HMPREF1541_06842 (W2RST5)
  5-phospho-alpha-D-ribose 1-diphosphate + nicotinate + ATP + H2O = nicotinate beta-D-ribonucleotide + ADP + phosphate + diphosphate [RHEA:36163]

Sub-pathway: quinolinate from L-kynurenine
Step 1 of 3: kynurenine 3-monooxygenase (EC 1.14.13.9). Genes: BNA4 (HMPREF1541_06607, W2RQH5)
  L-kynurenine + NADPH + O2 + H(+) = 3-hydroxy-L-kynurenine + NADP(+) + H2O [RHEA:20545]
Step 2 of 3: kynureninase (EC 3.7.1.3). Genes: BNA5 (HMPREF1541_08417, W2RLP9), BNA5 (HMPREF1541_02148, W2S319)
  3-hydroxy-L-kynurenine + H2O = 3-hydroxyanthranilate + L-alanine + H(+) [RHEA:25143]
  L-kynurenine + H2O = anthranilate + L-alanine + H(+) [RHEA:16813]
Step 3 of 3: 3-hydroxyanthranilate 3,4-dioxygenase (EC 1.13.11.6). Genes: BNA1 (HMPREF1541_01406, W2SF03)
  3-hydroxyanthranilate + O2 = (2Z,4Z)-2-amino-3-carboxymuconate 6-semialdehyde [RHEA:17953]

Sub-pathway: nicotinate D-ribonucleotide from quinolinate
Step 1 of 1: nicotinate-nucleotide diphosphorylase (carboxylating) (EC 2.4.2.19). Genes: HMPREF1541_08634 (W2RIP9)
  nicotinate beta-D-ribonucleotide + CO2 + diphosphate = quinolinate + 5-phospho-alpha-D-ribose 1-diphosphate + 2 H(+) [RHEA:12733]

Sub-pathway: deamido-NAD(+) from nicotinate D-ribonucleotide
Step 1 of 1: nicotinate-nucleotide adenylyltransferase (EC 2.7.7.18); nicotinamide-nucleotide adenylyltransferase (EC 2.7.7.1). Genes: HMPREF1541_06160 (W2RW04)
  nicotinate beta-D-ribonucleotide + ATP + H(+) = deamido-NAD(+) + diphosphate [RHEA:22860]
  beta-nicotinamide D-ribonucleotide + ATP + H(+) = diphosphate + NAD(+) [RHEA:21360]

Sub-pathway: NAD(+) from deamido-NAD(+) (L-Gln route)
Step 1 of 1: NAD(+) synthase (glutamine-hydrolyzing) (EC 6.3.5.1). Genes: HMPREF1541_08792 (W2RLA8)
  deamido-NAD(+) + L-glutamine + ATP + H2O = L-glutamate + AMP + diphosphate + NAD(+) + H(+) [RHEA:24384]
